Pyrimidine degradation in Candidatus Methanoperedenaceae archaeon GB37

Genome GCA_905171695.1 (Euryarchaeota); 2 of 7 orthologous groups present.

- SsuD, Pyrimidine monooxygenase RutA (COG2141; EC 1.14.99.46): AIOGIFDO_00598 (CAD7769369.1, 331 aa)
- NfnB, Malonic semialdehyde reductase (COG0778; EC 1.1.1.298): AIOGIFDO_01425 (CAD7773508.1, 127 aa)
Not found in this genome: PncA (COG1335), RidA (COG0251), YdfG (COG4221), RutF (COG1853), UraA (COG2233)
